Methionine Metabolism in Humibacter albus DSM 18994
Subsystem of EMBL GEMs Humibacter albus DSM 18994, a genome-scale metabolic model of Humibacter albus DSM 18994. It holds 16 reactions and 13 genes.
The model file names no subsystems; reactions are grouped by the subsystem or pathway that their identifiers have in BiGG, VMH, KEGG or MetaCyc, so a group may be only a fragment of its pathway.

reaction | equation | compartment | EC | gene rule | PMID
HSERTA: Homoserine O trans acetylase | Acetyl-CoA + L-Homoserine <-> CoA + O Acetyl L homoserine | cytosol | 2.3.1.31 | WP_022900463.1 or WP_026940385.1 | -
AHSERL2: O acetylhomoserine  thiol  lyase | Hydrogen sulfide + O Acetyl L homoserine -> Acetate + H+ + L-Homocysteine | cytosol | 2.5.1.49 | WP_022900463.1 | -
AHCi: Adenosylhomocysteinase | S-Adenosyl-L-homocysteine + H2O <-> Adenosine + L-Homocysteine | cytosol | 3.3.1.1 | WP_022900662.1 or WP_022901581.1 | -
CYSTS: Cystathionine beta synthase | L-Homocysteine + L-Serine -> L-Cystathionine + H2O | cytosol | 4.2.1.22 | WP_022901949.1 | -
CYSTL: Cystathionine b-lyase | L-Cystathionine + H2O -> L-Homocysteine + Ammonium + Pyruvate | cytosol | 4.4.1.8 | WP_022900144.1 or WP_022901629.1 or WP_033371861.1 | -
HCYSMT: Homocysteine S-methyltransferase | S-Adenosyl-L-methionine + L-Homocysteine -> S-Adenosyl-L-homocysteine + H+ + L-Methionine | cytosol | 2.1.1.10 | WP_022902003.1 | -
CYTOM: Cytosine 5 methyltransferase | S-Adenosyl-L-methionine + Cytosine <-> S-Adenosyl-L-homocysteine + H+ + 5-Methylcytosine | cytosol | 2.1.1.37 | - | -
METAT: Methionine adenosyltransferase | ATP + H2O + L-Methionine -> S-Adenosyl-L-methionine + Phosphate + Diphosphate | cytosol | 2.5.1.6 | WP_022899409.1 | -
METOX1s: Methionine oxidation (spontaneous) | Hydrogen peroxide + L-Methionine -> H2O + L-Methionine Sulfoxide | cytosol | - | none (spontaneous) | -
METSOXR1: L-methionine-S-oxide reductase | L-Methionine Sulfoxide + Reduced thioredoxin -> H2O + L-Methionine + Oxidized thioredoxin | cytosol | 1.8.4.14 | WP_022899998.1 | -
METOX2s: Methionine oxidation 2 (spontaneous) | Hydrogen peroxide + L-Methionine -> H2O + L-methionine-R-sulfoxide | cytosol | - | none (spontaneous) | -
METSOXR2: L-methionine-R-sulfoxide reductase | L-methionine-R-sulfoxide + Reduced thioredoxin -> H2O + L-Methionine + Oxidized thioredoxin | cytosol | 1.8.4.14 | WP_022900750.1 or (WP_022900750.1 and WP_022902092.1) | -
METS: Methionine synthase | 5-Methyltetrahydrofolate + L-Homocysteine -> H+ + L-Methionine + 5,6,7,8-Tetrahydrofolate | cytosol | 2.1.1.13 | - | -
HSST: Homoserine O-succinyltransferase | L-Homoserine + Succinyl-CoA -> CoA + O-Succinyl-L-homoserine | cytosol | 2.3.1.46 | - | -
SHSL1: O-succinylhomoserine lyase (L-cysteine) | L-Cysteine + O-Succinyl-L-homoserine -> L-Cystathionine + H+ + Succinate | cytosol | 2.5.1.48 | WP_022900463.1 | -
SHSL2r: O-succinylhomoserine lyase (H2S) | Hydrogen sulfide + O-Succinyl-L-homoserine -> H+ + L-Homocysteine + Succinate | cytosol | 2.5.1.48 | WP_022900463.1 | -